noradrenaline and adrenaline degradation in Roseitalea porphyridii
Subsystem of Roseitalea-porphyridii (paromita98/RECONSTRUCTION-OF-GENOME-SCALE-METABOLIC-MODEL), a genome-scale metabolic model of Roseitalea porphyridii. It holds 41 reactions and 18 genes.

1. 2,5-dioxopentanoate:NADP+ 5-oxidoreductase, EC 1.2.1.3, 1.1.1.70
   H2O + NADP + 2,5-Dioxopentanoate ⇌ 2 H+ + 2-Oxoglutarate + NADPH  (cytosol)
   Genes: NZ_CP036532_1_1265319_1264015 or NZ_CP036532_1_2038252_2039673 or NZ_CP036532_1_2249264_2247795 or NZ_CP036532_1_2904994_2906442 or NZ_CP036532_1_3110084_3108684 or NZ_CP036532_1_3247791_3246301 or NZ_CP036532_1_3283739_3282312 or NZ_CP036532_1_577726_579150 or NZ_CP036532_1_674118_675515 or NZ_CP036532_1_830655_829297

2. Ethanol:NAD+ oxidoreductase, EC 1.1.1.1
   NAD + Ethanol ⇌ H+ + NADH + Acetaldehyde  (cytosol)
   Genes: NZ_CP036532_1_1157772_1158878

3. Acetaldehyde:NAD+ oxidoreductase, EC 1.2.1.3, 1.1.1.70
   H2O + NAD + Acetaldehyde → 2 H+ + NADH + Acetate  (cytosol)
   Genes: NZ_CP036532_1_1265328_1263973 or NZ_CP036532_1_2038273_2039709 or NZ_CP036532_1_2249264_2247795 or NZ_CP036532_1_2904994_2906442 or NZ_CP036532_1_3110084_3108684 or NZ_CP036532_1_3247791_3246301 or NZ_CP036532_1_3283718_3282306 or NZ_CP036532_1_577735_579153 or NZ_CP036532_1_674118_675515

4. 3-aminopropanal:NAD+ oxidoreductase, EC 1.2.1.3, 1.1.1.70
   2 H+ + NADH + beta-Alanine ⇌ H2O + NAD + 3-Aminopropanal  (cytosol)
   Genes: NZ_CP036532_1_1265328_1263973 or NZ_CP036532_1_2038273_2039709 or NZ_CP036532_1_2249264_2247795 or NZ_CP036532_1_2904994_2906442 or NZ_CP036532_1_3110084_3108684 or NZ_CP036532_1_3247791_3246301 or NZ_CP036532_1_3283718_3282306 or NZ_CP036532_1_577735_579153 or NZ_CP036532_1_674118_675515

5. Glycerol:NAD+ oxidoreductase, EC 1.1.1.1
   NAD + Glycerol ⇌ H+ + NADH + D-Glyceraldehyde  (cytosol)
   Genes: NZ_CP036532_1_1157772_1158878

6. D-Glyceraldehyde:NAD+ oxidoreductase, EC 1.2.1.3, 1.1.1.70
   H2O + NAD + D-Glyceraldehyde → 2 H+ + NADH + Glycerate  (cytosol)
   Genes: NZ_CP036532_1_1265319_1264015 or NZ_CP036532_1_2038252_2039673 or NZ_CP036532_1_2249264_2247795 or NZ_CP036532_1_2904994_2906442 or NZ_CP036532_1_3110084_3108684 or NZ_CP036532_1_3247791_3246301 or NZ_CP036532_1_3283739_3282312 or NZ_CP036532_1_577735_579153 or NZ_CP036532_1_674118_675515

7. 4-Aminobutyraldehyde:NAD+ oxidoreductase, EC 1.2.1.3, 1.1.1.70
   H2O + NADP + 4-Aminobutanal → 2 H+ + NADPH + GABA  (cytosol)
   Genes: NZ_CP036532_1_1265319_1264015 or NZ_CP036532_1_2038252_2039673 or NZ_CP036532_1_2249264_2247795 or NZ_CP036532_1_2904994_2906442 or NZ_CP036532_1_3110084_3108684 or NZ_CP036532_1_3247791_3246301 or NZ_CP036532_1_3283739_3282312 or NZ_CP036532_1_577735_579153 or NZ_CP036532_1_674118_675515

8. Retinol:NAD+ oxidoreductase, EC 1.1.1.105
   NAD + Retinol ⇌ H+ + NADH + Retinal  (cytosol)
   Genes: NZ_CP036532_1_1157772_1158878 or NZ_CP036532_1_3197642_3196818

9. Tryptamine:oxygen oxidoreductase(deaminating)(flavin-containing), EC 1.4.3.22
   H2O + O2 + Tryptamine → H2O2 + NH3 + Indoleacetaldehyde  (cytosol)

10. Indole-3-acetaldehyde:NAD+ oxidoreductase, EC 1.2.1.3, 1.1.1.70
   H2O + NAD + Indoleacetaldehyde ⇌ 2 H+ + NADH + Indoleacetate  (cytosol)
   Genes: NZ_CP036532_1_1265319_1264015 or NZ_CP036532_1_2038252_2039673 or NZ_CP036532_1_2249264_2247795 or NZ_CP036532_1_2904994_2906442 or NZ_CP036532_1_3110084_3108684 or NZ_CP036532_1_3247791_3246301 or NZ_CP036532_1_3283739_3282312 or NZ_CP036532_1_577735_579153 or NZ_CP036532_1_674118_675515

11. Propane-1,3-diol:NAD+ 1-oxidoreductase, EC 1.1.1.1
   H+ + NADH + Propanal ⇌ NAD + Optal  (cytosol)
   Genes: NZ_CP036532_1_1157772_1158878

12. 4-aminobutanal:NAD+ 1-oxidoreductase, EC 1.2.1.3, 1.1.1.70
   H2O + NAD + 4-Aminobutanal → 2 H+ + NADH + GABA  (cytosol)
   Genes: NZ_CP036532_1_1265319_1264015 or NZ_CP036532_1_2038252_2039673 or NZ_CP036532_1_2249264_2247795 or NZ_CP036532_1_2904994_2906442 or NZ_CP036532_1_3110084_3108684 or NZ_CP036532_1_3247791_3246301 or NZ_CP036532_1_3283739_3282312 or NZ_CP036532_1_577735_579153 or NZ_CP036532_1_674118_675515

13. Phenylethylalcohol:NAD+ oxidoreductase, EC 1.1.1.1
   NAD + 2-phenylethanol ⇌ H+ + NADH + alpha-Tolualdehyde  (cytosol)
   Genes: NZ_CP036532_1_1157772_1158878

14. 2-Propyn-1-al:NAD+ oxidoreductase, EC 1.2.1.3, 1.1.1.70
   H2O + NAD + 2-Propyn-1-al ⇌ 2 H+ + NADH + Propynoate  (cytosol)
   Genes: NZ_CP036532_1_1265319_1264015 or NZ_CP036532_1_2038252_2039673 or NZ_CP036532_1_2249264_2247795 or NZ_CP036532_1_2904994_2906442 or NZ_CP036532_1_3110084_3108684 or NZ_CP036532_1_3247791_3246301 or NZ_CP036532_1_3283739_3282312 or NZ_CP036532_1_577735_579153 or NZ_CP036532_1_674118_675515

15. D-Glucuronolactone:NAD+ oxidoreductase, EC 1.2.1.3, 1.1.1.70
   2 H2O + NAD + Glucurone → 3 H+ + NADH + D-Glucarate  (cytosol)
   Genes: NZ_CP036532_1_1265319_1264015 or NZ_CP036532_1_2038252_2039673 or NZ_CP036532_1_2249264_2247795 or NZ_CP036532_1_2904994_2906442 or NZ_CP036532_1_3110084_3108684 or NZ_CP036532_1_3247791_3246301 or NZ_CP036532_1_3283739_3282312 or NZ_CP036532_1_577735_579153 or NZ_CP036532_1_674118_675515

16. 4-Trimethylammoniobutanal:NAD+ 1-oxidoreductase, EC 1.2.1.47
   H2O + NAD + 4-Trimethylammoniobutanal ⇌ 2 H+ + NADH + gamma-butyrobetaine  (cytosol)
   Genes: NZ_CP036532_1_1265301_1263973 or NZ_CP036532_1_2038252_2039673 or NZ_CP036532_1_2249264_2247795 or NZ_CP036532_1_2904994_2906442 or NZ_CP036532_1_3110084_3108684 or NZ_CP036532_1_3247791_3246301 or NZ_CP036532_1_3283718_3282306 or NZ_CP036532_1_577735_579153 or NZ_CP036532_1_674118_675515 or NZ_CP036532_1_830646_829276

17. 3,4-Dihydroxyphenylacetaldehyde:NAD+ oxidoreductase, EC 1.2.1.3, 1.1.1.70
   H2O + NAD + Protocatechuatealdehyde ⇌ 2 H+ + NADH + Homoprotocatechuate  (cytosol)
   Genes: NZ_CP036532_1_1265328_1263973 or NZ_CP036532_1_2038273_2039709 or NZ_CP036532_1_2249264_2247795 or NZ_CP036532_1_2904994_2906442 or NZ_CP036532_1_3110084_3108684 or NZ_CP036532_1_3247791_3246301 or NZ_CP036532_1_3283739_3282312 or NZ_CP036532_1_577726_579150 or NZ_CP036532_1_674118_675515

18. (S)-Methylmalonate semialdehyde:NAD+ oxidoreductase, EC 1.2.1.3, 1.1.1.70
   H2O + NAD + 3-Oxo-2-methylpropanoate ⇌ 2 H+ + NADH + Methylmalonate  (cytosol)
   Genes: NZ_CP036532_1_1265319_1264015 or NZ_CP036532_1_2038252_2039673 or NZ_CP036532_1_2249264_2247795 or NZ_CP036532_1_2904994_2906442 or NZ_CP036532_1_3110084_3108684 or NZ_CP036532_1_3247791_3246301 or NZ_CP036532_1_3283739_3282312 or NZ_CP036532_1_577735_579153 or NZ_CP036532_1_674118_675515

19. Imidazole acetaldehyde:NAD+ oxidoreductase, EC 1.2.1.3, 1.1.1.70
   H2O + NAD + Imidazole acetaldehyde ⇌ 2 H+ + NADH + 4-Imidazoleacetate  (cytosol)
   Genes: NZ_CP036532_1_1265319_1264015 or NZ_CP036532_1_2038252_2039673 or NZ_CP036532_1_2249264_2247795 or NZ_CP036532_1_2904994_2906442 or NZ_CP036532_1_3110084_3108684 or NZ_CP036532_1_3247791_3246301 or NZ_CP036532_1_3283739_3282312 or NZ_CP036532_1_577735_579153 or NZ_CP036532_1_674118_675515

20. 4-Hydroxyphenylethanol:NAD+ oxidoreductase, EC 1.1.1.1
   NAD + Tyrosol ⇌ H+ + NADH + 4-Hydroxyphenylacetaldehyde  (cytosol)
   Genes: NZ_CP036532_1_1157772_1158878

21. rxn03282, EC 1.1.1.1
   NAD + 5beta-Cholestane-3alpha,7alpha,26-triol ⇌ H+ + NADH + 3alpha,7alpha-Dihydroxy-5beta-cholestan-26-al  (cytosol)
   Genes: NZ_CP036532_1_1157772_1158878

22. 3alpha,7alpha-Dihydroxy-5beta-cholestan-26-al:NAD+ oxidoreductase, EC 1.2.1.3, 1.1.1.70
   H2O + NAD + 3alpha,7alpha-Dihydroxy-5beta-cholestan-26-al ⇌ 2 H+ + NADH + 3alpha,7alpha-Dihydroxy-5beta-cholestanate  (cytosol)
   Genes: NZ_CP036532_1_1265319_1264015 or NZ_CP036532_1_2038252_2039673 or NZ_CP036532_1_2249264_2247795 or NZ_CP036532_1_2904994_2906442 or NZ_CP036532_1_3110084_3108684 or NZ_CP036532_1_3247791_3246301 or NZ_CP036532_1_3283739_3282312 or NZ_CP036532_1_577735_579153 or NZ_CP036532_1_674118_675515

23. 3,4-Dihydroxyphenylethyleneglycol:NAD+ oxidoreductase, EC 1.1.1.1
   NAD + 3,4-Dihydroxyphenylethyleneglycol ⇌ H+ + NADH + 3,4-Dihydroxymandelaldehyde  (cytosol)
   Genes: NZ_CP036532_1_1157772_1158878

24. 3,4-Dihydroxymandelaldehyde:NAD+ oxidoreductase, EC 1.2.1.3, 1.1.1.70
   H2O + NAD + 3,4-Dihydroxymandelaldehyde ⇌ 2 H+ + NADH + Dihydroxymandelic acid  (cytosol)
   Genes: NZ_CP036532_1_1265328_1263973 or NZ_CP036532_1_2038273_2039709 or NZ_CP036532_1_2249264_2247795 or NZ_CP036532_1_2904994_2906442 or NZ_CP036532_1_3110084_3108684 or NZ_CP036532_1_3247791_3246301 or NZ_CP036532_1_3283718_3282306 or NZ_CP036532_1_577735_579153 or NZ_CP036532_1_674118_675515

25. 3-Methoxy-4-hydroxyphenylglycolaldehyde:NAD+ oxidoreductase, EC 1.2.1.3, 1.1.1.70
   H2O + NAD + 3-Methoxy-4-hydroxyphenylglycolaldehyde ⇌ 2 H+ + NADH + Vanillylmandelic acid  (cytosol)
   Genes: NZ_CP036532_1_1265328_1263973 or NZ_CP036532_1_2038273_2039709 or NZ_CP036532_1_2249264_2247795 or NZ_CP036532_1_2904994_2906442 or NZ_CP036532_1_3110084_3108684 or NZ_CP036532_1_3247791_3246301 or NZ_CP036532_1_3283718_3282306 or NZ_CP036532_1_577735_579153 or NZ_CP036532_1_674118_675515

26. 5-Hydroxyindoleacetaldehyde:NAD+ oxidoreductase, EC 1.2.1.3, 1.1.1.70
   H2O + NAD + 5-Hydroxyindoleacetaldehyde ⇌ 2 H+ + NADH + 5-Hydroxyindoleacetate  (cytosol)
   Genes: NZ_CP036532_1_1265319_1264015 or NZ_CP036532_1_2038252_2039673 or NZ_CP036532_1_2249264_2247795 or NZ_CP036532_1_2904994_2906442 or NZ_CP036532_1_3110084_3108684 or NZ_CP036532_1_3247791_3246301 or NZ_CP036532_1_3283739_3282312 or NZ_CP036532_1_577735_579153 or NZ_CP036532_1_674118_675515

27. N4-Acetylaminobutanal:NAD+ oxidoreductase, EC 1.2.1.3, 1.1.1.70
   H2O + NAD + N4-Acetylaminobutanal ⇌ 2 H+ + NADH + 4-Acetamidobutanoate  (cytosol)
   Genes: NZ_CP036532_1_1265319_1264015 or NZ_CP036532_1_2038252_2039673 or NZ_CP036532_1_2249264_2247795 or NZ_CP036532_1_2904994_2906442 or NZ_CP036532_1_3110084_3108684 or NZ_CP036532_1_3247791_3246301 or NZ_CP036532_1_3283739_3282312 or NZ_CP036532_1_577735_579153 or NZ_CP036532_1_674118_675515

28. Chloroacetaldehyde:NAD+ oxidoreductase, EC 1.2.1.3, 1.1.1.70
   H2O + NAD + 2-Chloroethanal ⇌ 2 H+ + NADH + Chloroacetic acid  (cytosol)
   Genes: NZ_CP036532_1_1265319_1264015 or NZ_CP036532_1_2038252_2039673 or NZ_CP036532_1_2249264_2247795 or NZ_CP036532_1_2904994_2906442 or NZ_CP036532_1_3110084_3108684 or NZ_CP036532_1_3247791_3246301 or NZ_CP036532_1_3283739_3282312 or NZ_CP036532_1_577735_579153 or NZ_CP036532_1_674118_675515

29. 3-Methylbutanol:NAD(P) oxidoreductase, EC 1.1.1.1
   NAD + Isoamyl alcohol ⇌ H+ + NADH + 3-Methylbutanal  (cytosol)
   Genes: NZ_CP036532_1_1157772_1158878

30. Aldehyde:NAD+ oxidoreductase, EC 1.2.1.3, 1.1.1.70
   H2O + NAD + Perillaldehyde ⇌ 2 H+ + NADH + Perillic acid  (cytosol)
   Genes: NZ_CP036532_1_1265319_1264015 or NZ_CP036532_1_2038252_2039673 or NZ_CP036532_1_2249264_2247795 or NZ_CP036532_1_2904994_2906442 or NZ_CP036532_1_3110084_3108684 or NZ_CP036532_1_3247791_3246301 or NZ_CP036532_1_3283739_3282312 or NZ_CP036532_1_577735_579153 or NZ_CP036532_1_674118_675515

31. 1-hydroxymethylnaphthalene:NAD+ oxidoreductase, EC 1.1.1.1
   NAD + 1-Naphthalenemethanol ⇌ H+ + NADH + 1-Naphthaldehyde  (cytosol)
   Genes: NZ_CP036532_1_1157772_1158878

32. (2-naphthyl)methanol:NAD+ oxidoreductase, EC 1.1.1.1
   NAD + (2-Naphthyl)methanol ⇌ H+ + NADH + 2-Naphthaldehyde  (cytosol)
   Genes: NZ_CP036532_1_1157772_1158878

33. Trichloroethanol:NAD+ oxidoreductase, EC 1.1.1.1
   H+ + NADH + Chloral hydrate → H2O + NAD + Trichloroethanol  (cytosol)
   Genes: NZ_CP036532_1_1157772_1158878

34. 1-octanal dehydrogenase (NAD+), EC 1.2.1.3, 1.1.1.70
   H2O + NAD + octanal ⇌ 2 H+ + NADH + octanoate  (cytosol)
   Genes: NZ_CP036532_1_1265319_1264015 or NZ_CP036532_1_2038252_2039673 or NZ_CP036532_1_2249264_2247795 or NZ_CP036532_1_2904994_2906442 or NZ_CP036532_1_3110084_3108684 or NZ_CP036532_1_3247791_3246301 or NZ_CP036532_1_3283739_3282312 or NZ_CP036532_1_577735_579153 or NZ_CP036532_1_674118_675515

35. fatty aldehyde dehydrogenase, EC 1.2.1.3, 1.1.1.70
   H2O + NAD + 1-Octanal ⇌ 2 H+ + NADH + octanoate  (cytosol)
   Genes: NZ_CP036532_1_1265319_1264015 or NZ_CP036532_1_2038252_2039673 or NZ_CP036532_1_2249264_2247795 or NZ_CP036532_1_2904994_2906442 or NZ_CP036532_1_3110084_3108684 or NZ_CP036532_1_3247791_3246301 or NZ_CP036532_1_3283739_3282312 or NZ_CP036532_1_577735_579153 or NZ_CP036532_1_674118_675515

36. alcophosphamide:NAD+ oxidoreductase, EC 1.1.1.1
   H+ + NADH + Aldophosphamide ⇌ NAD + Alcophosphamide  (cytosol)
   Genes: NZ_CP036532_1_1157772_1158878

37. 2-phenyl-1,3-propanediol monocarbamate:NAD+ oxidoreductase, EC 1.1.1.1
   NAD + 2-Phenyl-1,3-propanediol monocarbamate ⇌ H+ + NADH + 3-Carbamoyl-2-phenylpropionaldehyde  (cytosol)
   Genes: NZ_CP036532_1_1157772_1158878

38. 4-hydroxy-5-phenyltetrahydro-1,3-oxazin-2-one:NAD+ oxidoreductase, EC 1.1.1.1
   NAD + 4-Hydroxy-5-phenyltetrahydro-1,3-oxazin-2-one ⇌ H+ + NADH + 5-Phenyl-1,3-oxazinane-2,4-dione  (cytosol)
   Genes: NZ_CP036532_1_1157772_1158878

39. trans-3-Chloro-2-propene-1-ol:NAD+ oxidoreductase, EC 1.1.1.1
   NAD + trans-3-Chloro-2-propene-1-ol ⇌ H+ + NADH + 3-Chloroallyl aldehyde  (cytosol)
   Genes: NZ_CP036532_1_1157772_1158878

40. cis-3-Chloro-2-propene-1-ol:NAD+ oxidoreductase, EC 1.1.1.1
   NAD + cis-3-Chloro-2-propene-1-ol ⇌ H+ + NADH + cis-3-Chloroallyl aldehyde  (cytosol)
   Genes: NZ_CP036532_1_1157772_1158878

41. 3-Butyn-1-al:NAD+ oxidoreductase, EC 1.2.1.3, 1.1.1.70
   H2O + NAD + 3-Butyn-1-al ⇌ 2 H+ + NADH + 3-Butynoate  (cytosol)
   Genes: NZ_CP036532_1_1265319_1264015 or NZ_CP036532_1_2038252_2039673 or NZ_CP036532_1_2249264_2247795 or NZ_CP036532_1_2904994_2906442 or NZ_CP036532_1_3110084_3108684 or NZ_CP036532_1_3247791_3246301 or NZ_CP036532_1_3283739_3282312 or NZ_CP036532_1_577735_579153 or NZ_CP036532_1_674118_675515

Genes: NZ_CP036532_1_1265319_1264015, NZ_CP036532_1_2038252_2039673, NZ_CP036532_1_2249264_2247795, NZ_CP036532_1_2904994_2906442, NZ_CP036532_1_3110084_3108684, NZ_CP036532_1_3247791_3246301, NZ_CP036532_1_3283739_3282312, NZ_CP036532_1_577726_579150, NZ_CP036532_1_674118_675515, NZ_CP036532_1_830655_829297, NZ_CP036532_1_1265328_1263973, NZ_CP036532_1_2038273_2039709, NZ_CP036532_1_3283718_3282306, NZ_CP036532_1_577735_579153, NZ_CP036532_1_1157772_1158878, NZ_CP036532_1_3197642_3196818, NZ_CP036532_1_1265301_1263973, NZ_CP036532_1_830646_829276